Protoheme biosynthesis in Micromonospora endolithica

Class: Porphyrin-containing compound metabolism. Proteins placed by automatic annotation (unreviewed entries).

Member: coproporphyrinogen III oxidase (coproporphyrin-forming) (EC 1.3.3.15). Genes: hemG (D7223_06340, A0A3A9ZLB2)
  coproporphyrinogen III + 3 O2 = coproporphyrin III + 3 H2O2 [RHEA:43436]
Member: coproporphyrin ferrochelatase (EC 4.99.1.9). Genes: cpfC (D7223_02150, A0A3A9ZSM1)
  Fe-coproporphyrin III + 2 H(+) = coproporphyrin III + Fe(2+) [RHEA:49572]
